MapMan bin: Vesicle trafficking > Golgi-ER retrograde trafficking > protein cargo receptor activities > K/HDEL-signature cargo receptor (ERD2)
Species: Trifolium pratense
Database: MapMan bin assignment (PLAZA 5.0)
Identifier: 22.2.2.4
Parent bin: Vesicle trafficking > Golgi-ER retrograde trafficking > protein cargo receptor activities

Genes assigned to this bin (2):
- TPR.G14513
- TPR.G6732
